Glycerophospholipid metabolism in Corynebacterium amycolatum SK46
Subsystem of AGORA2 Corynebacterium amycolatum SK46, a genome-scale metabolic model of Corynebacterium amycolatum SK46, version 2.01. It holds 122 reactions and 15 genes.

1. myristoyl-1-acylglycerol-3-phosphate O-acyltransferase (ACOAAGPAT140), EC 2.3.1.51
   1-tetradecanoyl-sn-glycerol 3-phosphate + Tetradecanoyl-CoA (n-C14:0CoA) -> CoA + 1,2-ditetradecanoyl-sn-glycerol 3-phosphate  (cytosol)
   Genes: g.2252.peg.547 or g.2252.peg.2056

2. CDP-diacylglycerol synthetase (n-C14:0) (DASYN140), EC 2.7.7.41
   CTP + H+ + 1,2-ditetradecanoyl-sn-glycerol 3-phosphate -> CDP-1,2-ditetradecanoylglycerol + Diphosphate  (cytosol)
   Genes: g.2252.peg.151

3. Phosphatidylglycerol synthase (n-C14:0) (PGSA140), EC 2.7.8.5
   CDP-1,2-ditetradecanoylglycerol + Glycerol 3-phosphate -> CMP + H+ + Phosphatidylglycerophosphate (ditetradecanoyl, n-C14:0)  (cytosol)
   Genes: g.2252.peg.1464 or g.2252.peg.223

4. palmitoyl-1-acylglycerol-3-phosphate O-acyltransferase (ACOAAGPAT160), EC 2.3.1.51
   1-hexadecanoyl-sn-glycerol 3-phosphate + Palmitoyl-CoA (n-C16:0CoA) -> CoA + 1,2-dihexadecanoyl-sn-glycerol 3-phosphate  (cytosol)
   Genes: g.2252.peg.2056 or g.2252.peg.547

5. CDP-diacylglycerol synthetase (n-C16:0) (DASYN160), EC 2.7.7.41
   CTP + H+ + 1,2-dihexadecanoyl-sn-glycerol 3-phosphate -> CDP-1,2-dihexadecanoylglycerol + Diphosphate  (cytosol)
   Genes: g.2252.peg.151

6. Phosphatidylglycerol synthase (n-C16:0) (PGSA160), EC 2.7.8.5
   CDP-1,2-dihexadecanoylglycerol + Glycerol 3-phosphate -> CMP + H+ + Phosphatidylglycerophosphate (dihexadecanoyl, n-C16:0)  (cytosol)
   Genes: g.2252.peg.223 or g.2252.peg.1464

7. anteisopentadecanoyl-1-acylglycerol-3-phosphate O-acyltransferase (ACOAAGPATAI15), EC 2.3.1.51
   1-anteisopentadecanoyl-sn-glycerol 3-phosphate (12-methyl-tetradecanoyl, anteiso-C15) + fa4coa,Anteiso-C15:0 CoA Anteisopentadecanoyl-CoA -> CoA + H+ + 1,2-dianteisopentadecanoyl-sn-glycerol 3-phosphate (12-methyl-tetradecanoyl, anteiso-C15)  (cytosol)
   Genes: g.2252.peg.2056 or g.2252.peg.547

8. anteisopentadecanoyl-phosphatidate cytidylyltransferase (DASYNAI15), EC 2.7.7.41
   CTP + H+ + 1,2-dianteisopentadecanoyl-sn-glycerol 3-phosphate (12-methyl-tetradecanoyl, anteiso-C15) -> CDP-1,2-dianteisopentadecanoylglycerol (12-methyl-tetradecanoyl, anteiso-C15) + Diphosphate  (cytosol)
   Genes: g.2252.peg.151

9. anteisopentadecanoyl-CDPdiacylglycerolsn-glycerol-3-phosphate 3-phosphatidyltransferase (PGSAAI15), EC 2.7.8.5
   CDP-1,2-dianteisopentadecanoylglycerol (12-methyl-tetradecanoyl, anteiso-C15) + Glycerol 3-phosphate -> CMP + H+ + Phosphatidylglycerophosphate (12-methyl-tetradecanoyl, anteiso-C15)  (cytosol)
   Genes: g.2252.peg.223 or g.2252.peg.1464

10. isotetradecanoyl-1-acylglycerol-3-phosphate O-acyltransferase (ACOAAGPATI14), EC 2.3.1.51
   1-isotetradecanoyl-sn-glycerol 3-phosphate (12-methyl-tridecanoyl, iso-C14) + fa1coa,Iso-C14:0 CoA Isotetradecanoyl-CoA -> CoA + H+ + 1,2-diisotetradecanoyl-sn-glycerol 3-phosphate (12-methyl-tridecanoyl, iso-C14)  (cytosol)
   Genes: g.2252.peg.547 or g.2252.peg.2056

11. isotetradecanoyl-phosphatidate cytidylyltransferase (DASYNI14), EC 2.7.7.41
   CTP + H+ + 1,2-diisotetradecanoyl-sn-glycerol 3-phosphate (12-methyl-tridecanoyl, iso-C14) -> CDP-1,2-diisotetradecanoylglycerol (12-methyl-tridecanoyl, iso-C14) + Diphosphate  (cytosol)
   Genes: g.2252.peg.151

12. isotetradecanoyl-CDPdiacylglycerolsn-glycerol-3-phosphate 3-phosphatidyltransferase (PGSAI14), EC 2.7.8.5
   CDP-1,2-diisotetradecanoylglycerol (12-methyl-tridecanoyl, iso-C14) + Glycerol 3-phosphate -> CMP + H+ + Phosphatidylglycerophosphate (12-methyltridecanoyl, iso-C14)  (cytosol)
   Genes: g.2252.peg.223 or g.2252.peg.1464

13. isopentadecanoyl-1-acylglycerol-3-phosphate O-acyltransferase (ACOAAGPATI15), EC 2.3.1.51
   1-isopentadecanoyl-sn-glycerol 3-phosphate (13-methyl-tetradecanoyl, iso-C15) + fa3coa,Iso-C15:0 CoA Isopentadecanoyl-CoA -> CoA + H+ + 1,2-diisopentadecanoyl-sn-glycerol 3-phosphate (13-methyl-tetradecanoyl, iso-C15)  (cytosol)
   Genes: g.2252.peg.547 or g.2252.peg.2056

14. isopentadecanoyl-phosphatidate cytidylyltransferase (DASYNI15), EC 2.7.7.41
   CTP + H+ + 1,2-diisopentadecanoyl-sn-glycerol 3-phosphate (13-methyl-tetradecanoyl, iso-C15) -> CDP-1,2-diisopentadecanoylglycerol (13-methyl-tetradecanoyl, iso-C15) + Diphosphate  (cytosol)
   Genes: g.2252.peg.151

15. isopentadecanoyl-CDPdiacylglycerolsn-glycerol-3-phosphate 3-phosphatidyltransferase (PGSAI15), EC 2.7.8.5
   CDP-1,2-diisopentadecanoylglycerol (13-methyl-tetradecanoyl, iso-C15) + Glycerol 3-phosphate -> CMP + H+ + Phosphatidylglycerophosphate (13-methyltetradecanoyl, iso-C15)  (cytosol)
   Genes: g.2252.peg.223 or g.2252.peg.1464

16. isohexadecanoyl-1-acylglycerol-3-phosphate O-acyltransferase (ACOAAGPATI16), EC 2.3.1.51
   1-isohexadecanoyl-sn-glycerol 3-phosphate (14-methyl-pentadecanoyl, iso-C16) + fa6coa,Iso-C16:0 CoA Isohexadecanoyl-CoA -> CoA + H+ + 1,2-diisohexadecanoyl-sn-glycerol 3-phosphate (14-methyl-pentadecanoyl, iso-C16)  (cytosol)
   Genes: g.2252.peg.2056 or g.2252.peg.547

17. isohexadecanoyl-phosphatidate cytidylyltransferase (DASYNI16), EC 2.7.7.41
   CTP + H+ + 1,2-diisohexadecanoyl-sn-glycerol 3-phosphate (14-methyl-pentadecanoyl, iso-C16) -> CDP-1,2-diisohexadecanoylglycerol (14-methyl-pentadecanoyl, iso-C16) + Diphosphate  (cytosol)
   Genes: g.2252.peg.151

18. isohexadecanoyl-CDPdiacylglycerolsn-glycerol-3-phosphate 3-phosphatidyltransferase (PGSAI16), EC 2.7.8.5
   CDP-1,2-diisohexadecanoylglycerol (14-methyl-pentadecanoyl, iso-C16) + Glycerol 3-phosphate -> CMP + H+ + Phosphatidylglycerophosphate (14-methylpentadecanoyl, iso-C16)  (cytosol)
   Genes: g.2252.peg.223 or g.2252.peg.1464

19. 1-tetradecanoyl-sn-glycerol 3-phosphate O-acyltransferase (n-C12:0) (AGPAT120), EC 2.3.1.51
   1-acyl-sn-glycerol 3-phosphate(2-) + Dodecanoyl-ACP (n-C12:0ACP) -> acyl carrier protein + 1,2-didodecanoyl-sn-glycerol 3-phosphate  (cytosol)
   Genes: g.2252.peg.2056 or g.2252.peg.547

20. 2-methylbutanoyl-CoA[acyl-carrier-protein] transferase (2MBCOATA), EC 2.3.1.180
   2-methylbutanoyl-CoA(4-) + acyl carrier protein <-> 2-methylbutanoyl-ACP,2-methylbutyryl-ACP + CoA  (cytosol)

21. 14-methyl-hexa-decanoyl-ACP[acyl-carrier-protein] transferase (AIHPDCOATA), EC 2.3.1.180
   14-methyl-hexa-decanoyl-ACP + CoA <-> acyl carrier protein + fa12coa,Anteiso-C17:0 CoA Anteisoheptadecanoyl-CoA  (cytosol)

22. 15-methyl-hexa-decanoyl-ACP[acyl-carrier-protein] transferase (IHPDCOATA), EC 2.3.1.180
   15-methyl-hexa-decanoyl-ACP + CoA <-> acyl carrier protein + fa11coa, Iso-C17:0 CoA Isoheptadecanoyl-CoA  (cytosol)

23. 3-methylbutanoyl-CoA[acyl-carrier-protein] transferase (IVCOATA), EC 2.3.1.180
   acyl carrier protein + Isovaleryl-CoA <-> 3-methylbutanoyl-ACP,isovaleryl-ACP + CoA  (cytosol)

24. stearyl-ACP[acyl-carrier-protein] transferase (STCOATA), EC 2.3.1.180
   CoA + Octadecanoyl-ACP (n-C18:0ACP) <-> acyl carrier protein + Stearoyl-CoA (n-C18:0CoA)  (cytosol)

25. stearoyl-1-acylglycerol-3-phosphate O-acyltransferase (ACOAAGPAT180), EC 2.3.1.51
   1-octadecanoyl-sn-glycerol 3-phosphate + Stearoyl-CoA (n-C18:0CoA) -> CoA + 1,2-dioctadecanoyl-sn-glycerol 3-phosphate  (cytosol)
   Genes: g.2252.peg.2056 or g.2252.peg.547

26. CDP-diacylglycerol synthetase (n-C18:0) (DASYN180), EC 2.7.7.41
   CTP + H+ + 1,2-dioctadecanoyl-sn-glycerol 3-phosphate -> CDP-1,2-dioctadecanoylglycerol + Diphosphate  (cytosol)
   Genes: g.2252.peg.151

27. Phosphatidylglycerol synthase (n-C18:0) (PGSA180), EC 2.7.8.5
   CDP-1,2-dioctadecanoylglycerol + Glycerol 3-phosphate -> CMP + H+ + Phosphatidylglycerophosphate (dioctadecanoyl, n-C18:0)  (cytosol)
   Genes: g.2252.peg.223 or g.2252.peg.1464

28. phosphatidylglycerol phosphate phosphatase (n-C18:0) (PGPP180), EC 3.1.3.27
   H2O + Phosphatidylglycerophosphate (dioctadecanoyl, n-C18:0) -> Phosphatidylglycerol (dioctadecanoyl, n-C18:0) + phosphate  (cytosol)

29. stearoyl-cardiolipin synthase (CLPNS180), EC 2.7.8.-
   2 Phosphatidylglycerol (dioctadecanoyl, n-C18:0) <-> cardiolipin (tetraoctadecanoyl, n-C18:0) + Glycerol  (cytosol)
   Genes: g.2252.peg.608

30. myristoyl-cardiolipin synthase (CLPNS140), EC 2.7.8.-
   2 Phosphatidylglycerol (ditetradecanoyl, n-C14:0) <-> cardiolipin (tetratetradecanoyl, n-C14:0) + Glycerol  (cytosol)
   Genes: g.2252.peg.608

31. palmitoyl-cardiolipin synthase (CLPNS160), EC 2.7.8.-
   2 Phosphatidylglycerol (dihexadecanoyl, n-C16:0) <-> cardiolipin (tetrahexadecanoyl, n-C16:0) + Glycerol  (cytosol)
   Genes: g.2252.peg.608

32. anteisopentadecanoyl-cardiolipin synthase (CLPNSAI15), EC 2.7.8.-
   2 Phosphatidylglycerol (12-methyl-tetradecanoyl, anteiso-C15) <-> cardiolipin (12-methyl-tetradecanoyl, anteiso-C15) + Glycerol  (cytosol)
   Genes: g.2252.peg.608

33. anteisoheptadecanoyl-cardiolipin synthase (CLPNSAI17), EC 2.7.8.-
   2 Phosphatidylglycerol (14-methyl-hexadecanoyl, anteiso-C17) <-> cardiolipin (14-methyl-hexadecanoyl, anteiso-C17) + Glycerol  (cytosol)
   Genes: g.2252.peg.608

34. isotetradecanoyl-cardiolipin synthase (CLPNSI14), EC 2.7.8.-
   2 Phosphatidylglycerol (12-methyltridecanoyl, iso-C14) <-> cardiolipin (12-methyl-tridecanoyl, iso-C14) + Glycerol  (cytosol)
   Genes: g.2252.peg.608

35. isopentadecanoyl-cardiolipin synthase (CLPNSI15), EC 2.7.8.-
   2 Phosphatidylglycerol (13-methyltetradecanoyl, iso-C15) <-> cardiolipin (13-methyl-tetradecanoyl, iso-C15) + Glycerol  (cytosol)
   Genes: g.2252.peg.608

36. isohexadecanoyl-cardiolipin synthase (CLPNSI16), EC 2.7.8.-
   2 Phosphatidylglycerol (14-methylpentadecanoyl, iso-C16) <-> cardiolipin (14-methyl-pentadecanoyl, iso-C16) + Glycerol  (cytosol)
   Genes: g.2252.peg.608

37. isoheptadecanoyl-cardiolipin synthase (CLPNSI17), EC 2.7.8.-
   2 Phosphatidylglycerol (15-methyl-hexadecanoyl, iso-C17) <-> cardiolipin (15-methyl-hexadecanoyl, iso-C17) + Glycerol  (cytosol)
   Genes: g.2252.peg.608

38. Glycerol Kinase (GLYK), EC 2.7.1.30
   ATP + Glycerol -> ADP + Glycerol 3-phosphate + H+  (cytosol)
   Genes: g.2252.peg.324

39. glycerol-3-phosphate acyltransferase (C18:0) (G3PAT180), EC 2.3.1.15
   Glycerol 3-phosphate + Octadecanoyl-ACP (n-C18:0ACP) -> 1-octadecanoyl-sn-glycerol 3-phosphate + acyl carrier protein  (cytosol)

40. 1-octadecanoyl-sn-glycerol 3-phosphate O-acyltransferase (n-C18:0) (AGPAT180), EC 2.3.1.51
   1-octadecanoyl-sn-glycerol 3-phosphate + Octadecanoyl-ACP (n-C18:0ACP) -> acyl carrier protein + 1,2-dioctadecanoyl-sn-glycerol 3-phosphate  (cytosol)
   Genes: g.2252.peg.2056 or g.2252.peg.547

41. Lysophospholipase L1 (2-acylglycerophosphotidate, n-C18:0) (LPLIPAL1A180), EC 3.1.1.5
   1-octadecanoyl-sn-glycerol 3-phosphate + H2O -> Glycerol 3-phosphate + H+ + octadecanoate (n-C18:0)  (cytosol)
   Genes: g.2252.peg.780 or g.2252.peg.144

42. anteisoheptadecanoyl-glycerol-3-phosphate O-acyltransferase (G3PATAI17), EC 2.3.1.15
   fa12coa,Anteiso-C17:0 CoA Anteisoheptadecanoyl-CoA + Glycerol 3-phosphate -> 1-anteisoheptadecanoyl-sn-glycerol 3-phosphate (14-methyl-hexadecanoyl, anteiso-C17) + CoA  (cytosol)

43. anteisoheptadecanoyl-1-acylglycerol-3-phosphate O-acyltransferase (ACOAAGPATAI17), EC 2.3.1.51
   1-anteisoheptadecanoyl-sn-glycerol 3-phosphate (14-methyl-hexadecanoyl, anteiso-C17) + fa12coa,Anteiso-C17:0 CoA Anteisoheptadecanoyl-CoA -> CoA + 1,2-dianteisoheptadecanoyl-sn-glycerol 3-phosphate (14-methyl-hexadecanoyl, anteiso-C17)  (cytosol)
   Genes: g.2252.peg.2056 or g.2252.peg.547

44. anteisoheptadecanoyl-phosphatidate cytidylyltransferase (DASYNAI17), EC 2.7.7.41
   CTP + H+ + 1,2-dianteisoheptadecanoyl-sn-glycerol 3-phosphate (14-methyl-hexadecanoyl, anteiso-C17) -> CDP-1,2-dianteisoheptadecanoylglycerol (14-methyl-hexadecanoyl, anteiso-C17) + Diphosphate  (cytosol)
   Genes: g.2252.peg.151

45. anteisoheptadecanoyl-CDPdiacylglycerolsn-glycerol-3-phosphate 3-phosphatidyltransferase (PGSAAI17), EC 2.7.8.5
   CDP-1,2-dianteisoheptadecanoylglycerol (14-methyl-hexadecanoyl, anteiso-C17) + Glycerol 3-phosphate -> CMP + H+ + Phosphatidylglycerophosphate (14-methyl-hexadecanoyl, anteiso-C17)  (cytosol)
   Genes: g.2252.peg.223 or g.2252.peg.1464

46. anteisoheptadecanoyl-Phosphatidylglycerophosphate phosphohydrolase (PGPPAI17), EC 3.1.3.27
   H2O + Phosphatidylglycerophosphate (14-methyl-hexadecanoyl, anteiso-C17) -> Phosphatidylglycerol (14-methyl-hexadecanoyl, anteiso-C17) + phosphate  (cytosol)

47. anteisoheptadecanoyl-CDPdiacylglycerol-serine O-phosphatidyltransferase (PSSAAI17), EC 2.7.8.8
   CDP-1,2-dianteisoheptadecanoylglycerol (14-methyl-hexadecanoyl, anteiso-C17) + L-serine -> CMP + H+ + Phosphatidylserine (14-methyl-hexadecanoyl, anteiso-C17)  (cytosol)

48. anteisoheptadecanoyl-phosphatidylserine decarboxylase (PSDAI17), EC 4.1.1.65
   H+ + Phosphatidylserine (14-methyl-hexadecanoyl, anteiso-C17) -> CO2 + Phosphatidylethanolamine (14-methyl-hexadecanoyl, anteiso-C17)  (cytosol)

49. isoheptadecanoyl-glycerol-3-phosphate O-acyltransferase (G3PATI17), EC 2.3.1.15
   Glycerol 3-phosphate + fa11coa, Iso-C17:0 CoA Isoheptadecanoyl-CoA -> 1-isoheptadecanoyl-sn-glycerol 3-phosphate (15-methyl-hexadecanoyl, iso-C17) + CoA  (cytosol)

50. isoheptadecanoyl-1-acylglycerol-3-phosphate O-acyltransferase (ACOAAGPATI17), EC 2.3.1.51
   1-isoheptadecanoyl-sn-glycerol 3-phosphate (15-methyl-hexadecanoyl, iso-C17) + fa11coa, Iso-C17:0 CoA Isoheptadecanoyl-CoA -> CoA + 1,2-diisoheptadecanoyl-sn-glycerol 3-phosphate (15-methyl-hexadecanoyl, iso-C17)  (cytosol)
   Genes: g.2252.peg.547 or g.2252.peg.2056

51. isoheptadecanoyl-phosphatidate cytidylyltransferase (DASYNI17), EC 2.7.7.41
   CTP + H+ + 1,2-diisoheptadecanoyl-sn-glycerol 3-phosphate (15-methyl-hexadecanoyl, iso-C17) -> CDP-1,2-diisoheptadecanoylglycerol (15-methyl-hexadecanoyl, iso-C17) + Diphosphate  (cytosol)
   Genes: g.2252.peg.151

52. isoheptadecanoyl-CDPdiacylglycerolsn-glycerol-3-phosphate 3-phosphatidyltransferase (PGSAI17), EC 2.7.8.5
   CDP-1,2-diisoheptadecanoylglycerol (15-methyl-hexadecanoyl, iso-C17) + Glycerol 3-phosphate -> CMP + H+ + Phosphatidylglycerophosphate (15-methyl-hexadecanoyl, iso-C17)  (cytosol)
   Genes: g.2252.peg.223 or g.2252.peg.1464

53. isoheptadecanoyl-Phosphatidylglycerophosphate phosphohydrolase (PGPPI17), EC 3.1.3.27
   H2O + Phosphatidylglycerophosphate (15-methyl-hexadecanoyl, iso-C17) -> Phosphatidylglycerol (15-methyl-hexadecanoyl, iso-C17) + phosphate  (cytosol)

54. isoheptadecanoyl-CDPdiacylglycerol-serine O-phosphatidyltransferase (PSSAI17), EC 2.7.8.8
   CDP-1,2-diisoheptadecanoylglycerol (15-methyl-hexadecanoyl, iso-C17) + L-serine -> CMP + H+ + Phosphatidylserine (15-methyl-hexadecanoyl, iso-C17)  (cytosol)

55. isoheptadecanoyl-phosphatidylserine decarboxylase (PSDI17), EC 4.1.1.65
   H+ + Phosphatidylserine (15-methyl-hexadecanoyl, iso-C17) -> CO2 + Phosphatidylethanolamine (15-methyl-hexadecanoyl, iso-C17)  (cytosol)

56. glycerol-3-phosphate cytidylyltransferase (G3PCT), EC 2.7.7.39
   CTP + Glycerol 3-phosphate + H+ -> CDPglycerol + Diphosphate  (cytosol)

57. Glycerol-3-Phosphate Dehydrogenase (NAD) (G3PD1), EC 1.1.1.94
   Glycerol 3-phosphate + NAD+ <-> Dihydroxyacetone phosphate + H+ + NADH  (cytosol)
   Genes: g.2252.peg.812 or g.2252.peg.812

58. glycerol-3-phosphate dehydrogenase (NADP) (G3PD2), EC 1.1.1.94
   Glycerol 3-phosphate + NADP+ -> Dihydroxyacetone phosphate + H+ + NADPH  (cytosol)
   Genes: g.2252.peg.812 or g.2252.peg.812

59. glycerol 3 phosphate dehydrogenase FAD irreversible (G3PD8i)
   FAD + Glycerol 3-phosphate -> Dihydroxyacetone phosphate + FADH2  (cytosol)
   Genes: g.2252.peg.418 or g.2252.peg.636

60. Phosphatidylglycerol synthase (n-C12:0) (PGSA120), EC 2.7.8.5
   CDP-1,2-didodecanoylglycerol + Glycerol 3-phosphate -> CMP + H+ + Phosphatidylglycerophosphate (didodecanoyl, n-C12:0)  (cytosol)
   Genes: g.2252.peg.1464 or g.2252.peg.223

61. Phosphatidylglycerol synthase (n-C14:1) (PGSA141), EC 2.7.8.5
   CDP-1,2-ditetradec-7-enoylglycerol + Glycerol 3-phosphate -> CMP + H+ + Phosphatidylglycerophosphate (ditetradec-7-enoyl, n-C14:1)  (cytosol)
   Genes: g.2252.peg.1464 or g.2252.peg.223

62. Phosphatidylglycerol synthase (n-C16:1) (PGSA161), EC 2.7.8.5
   CDP-1,2-dihexadec-9-enoylglycerol + Glycerol 3-phosphate -> CMP + H+ + Phosphatidylglycerophosphate (dihexadec-9-enoyl, n-C16:1)  (cytosol)
   Genes: g.2252.peg.1464 or g.2252.peg.223

63. Phosphatidylglycerol synthase (n-C18:1) (PGSA181), EC 2.7.8.5
   CDP-1,2-dioctadec-11-enoylglycerol + Glycerol 3-phosphate -> CMP + H+ + Phosphatidylglycerophosphate (dioctadec-11-enoyl, n-C18:1)  (cytosol)
   Genes: g.2252.peg.1464 or g.2252.peg.223

64. Phosphatidylserine syntase (n-C18:0) (PSSA180), EC 2.7.8.8
   CDP-1,2-dioctadecanoylglycerol + L-serine -> CMP + H+ + phosphatidylserine (dioctadecanoyl, n-C18:0)  (cytosol)

65. Phosphatidylserine decarboxylase (n-C18:0) (PSD180), EC 4.1.1.65
   H+ + phosphatidylserine (dioctadecanoyl, n-C18:0) -> CO2 + phosphatidylethanolamine (dioctadecanoyl, n-C18:0)  (cytosol)

66. CDP-diacylglycerol synthetase (n-C12:0) (DASYN120), EC 2.7.7.41
   CTP + H+ + 1,2-didodecanoyl-sn-glycerol 3-phosphate -> CDP-1,2-didodecanoylglycerol + Diphosphate  (cytosol)
   Genes: g.2252.peg.151

67. 1-tetradecanoyl-sn-glycerol 3-phosphate O-acyltransferase (n-C14:0) (AGPAT140), EC 2.3.1.51
   1-tetradecanoyl-sn-glycerol 3-phosphate + Myristoyl-ACP (n-C14:0ACP) -> acyl carrier protein + 1,2-ditetradecanoyl-sn-glycerol 3-phosphate  (cytosol)
   Genes: g.2252.peg.547 or g.2252.peg.2056

68. 1-tetradec-7-enoyl-sn-glycerol 3-phosphate O-acyltransferase (n-C14:1) (AGPAT141), EC 2.3.1.51
   1-tetradec-7-enoyl-sn-glycerol 3-phosphate + cis-tetradec-7-enoyl-[acyl-carrier protein] (n-C14:1) -> acyl carrier protein + 1,2-ditetradec-7-enoyl-sn-glycerol 3-phosphate  (cytosol)
   Genes: g.2252.peg.547 or g.2252.peg.2056

69. CDP-diacylglycerol synthetase (n-C14:1) (DASYN141), EC 2.7.7.41
   CTP + H+ + 1,2-ditetradec-7-enoyl-sn-glycerol 3-phosphate -> CDP-1,2-ditetradec-7-enoylglycerol + Diphosphate  (cytosol)
   Genes: g.2252.peg.151

70. 1-hexadecanoyl-sn-glycerol 3-phosphate O-acyltransferase (n-C16:0) (AGPAT160), EC 2.3.1.51
   1-hexadecanoyl-sn-glycerol 3-phosphate + Palmitoyl-ACP (n-C16:0ACP) -> acyl carrier protein + 1,2-dihexadecanoyl-sn-glycerol 3-phosphate  (cytosol)
   Genes: g.2252.peg.2056 or g.2252.peg.547

71. 1-hexadec-7-enoyl-sn-glycerol 3-phosphate O-acyltransferase (n-C16:1) (AGPAT161), EC 2.3.1.51
   1-hexadec-9-enoyl-sn-glycerol 3-phosphate + cis-hexadec-9-enoyl-[acyl-carrier protein] (n-C16:1) -> acyl carrier protein + 1,2-dihexadec-9-enoyl-sn-glycerol 3-phosphate  (cytosol)
   Genes: g.2252.peg.2056 or g.2252.peg.547

72. CDP-diacylglycerol synthetase (n-C16:1) (DASYN161), EC 2.7.7.41
   CTP + H+ + 1,2-dihexadec-9-enoyl-sn-glycerol 3-phosphate -> CDP-1,2-dihexadec-9-enoylglycerol + Diphosphate  (cytosol)
   Genes: g.2252.peg.151

73. 1-octadec-7-enoyl-sn-glycerol 3-phosphate O-acyltransferase (n-C18:1) (AGPAT181), EC 2.3.1.51
   1-octadec-11-enoyl-sn-glycerol 3-phosphate + cis-octadec-11-enoyl-[acyl-carrier protein] (n-C18:1) -> acyl carrier protein + 1,2-dioctadec-11-enoyl-sn-glycerol 3-phosphate  (cytosol)
   Genes: g.2252.peg.2056 or g.2252.peg.547

74. CDP-diacylglycerol synthetase (n-C18:1) (DASYN181), EC 2.7.7.41
   CTP + H+ + 1,2-dioctadec-11-enoyl-sn-glycerol 3-phosphate -> CDP-1,2-dioctadec-11-enoylglycerol + Diphosphate  (cytosol)
   Genes: g.2252.peg.151

75. S-adenosylhomocysteine nucleosidase (AHCYSNS), EC 3.2.2.9
   S-Adenosyl-L-homocysteine + H2O -> Adenine + S-Ribosyl-L-homocysteine  (cytosol)

76. 6-carboxyhexanoate-CoA ligase (CHCOAL), EC 6.2.1.14
   ATP + CoA + Pimelate -> AMP + Pimeloyl-CoA + Diphosphate  (cytosol)

77. Glycerophosphodiester Phosphodiesterase (Glycerophosphocholine) (GPDDA1), EC 3.1.4.2, 3.1.4.46
   sn-Glycero-3-phosphocholine + H2O -> Choline + Glycerol 3-phosphate + H+  (cytosol)
   Genes: g.2252.peg.1931

78. Choline Kinase (CHOLK), EC 2.7.1.32
   ATP + Choline -> ADP + choline phosphate(1-) + H+  (cytosol)
   Genes: g.2252.peg.1750

79. Lysophospholipase L1 (2-acylglycerophosphotidate, n-C12:0) (LPLIPAL1A120), EC 3.1.1.5
   1-acyl-sn-glycerol 3-phosphate(2-) + H2O -> laurate + Glycerol 3-phosphate + H+  (cytosol)
   Genes: g.2252.peg.144 or g.2252.peg.780

80. Lysophospholipase L1 (2-acylglycerophosphotidate, n-C14:0) (LPLIPAL1A140), EC 3.1.1.5
   1-tetradecanoyl-sn-glycerol 3-phosphate + H2O -> Glycerol 3-phosphate + H+ + tetradecanoate (n-C14:0)  (cytosol)
   Genes: g.2252.peg.780 or g.2252.peg.144

81. Lysophospholipase L1 (2-acylglycerophosphotidate, n-C14:1) (LPLIPAL1A141), EC 3.1.1.5
   1-tetradec-7-enoyl-sn-glycerol 3-phosphate + H2O -> Glycerol 3-phosphate + H+ + tetradecenoate (n-C14:1)  (cytosol)
   Genes: g.2252.peg.780 or g.2252.peg.144

82. Lysophospholipase L1 (2-acylglycerophosphotidate, n-C16:0) (LPLIPAL1A160), EC 3.1.1.5
   1-hexadecanoyl-sn-glycerol 3-phosphate + H2O -> Glycerol 3-phosphate + H+ + Hexadecanoate (n-C16:0)  (cytosol)
   Genes: g.2252.peg.144 or g.2252.peg.780

83. Lysophospholipase L1 (2-acylglycerophosphotidate, n-C16:1) (LPLIPAL1A161), EC 3.1.1.5
   1-hexadec-9-enoyl-sn-glycerol 3-phosphate + H2O -> Glycerol 3-phosphate + H+ + Hexadecenoate (n-C16:1)  (cytosol)
   Genes: g.2252.peg.780 or g.2252.peg.144

84. Lysophospholipase L1 (2-acylglycerophosphotidate, n-C18:1) (LPLIPAL1A181), EC 3.1.1.5
   1-octadec-11-enoyl-sn-glycerol 3-phosphate + H2O -> Glycerol 3-phosphate + H+ + octadecenoate (n-C18:1)  (cytosol)
   Genes: g.2252.peg.780 or g.2252.peg.144

85. Lysophospholipase L1 (2-acylglycerophosphoethanolamine, n-C12:0) (LPLIPAL1E120), EC 3.1.1.5
   1-Acyl-sn-glycero-3-phosphoethanolamine (n-C12:0) + H2O -> laurate + sn-Glycero-3-phosphoethanolamine + H+  (cytosol)
   Genes: g.2252.peg.780 or g.2252.peg.144

86. Glycerophosphodiester phosphodiesterase (Glycerophosphoethanolamine) (GPDDA2), EC 3.1.4.46
   sn-Glycero-3-phosphoethanolamine + H2O -> Ethanolamine + Glycerol 3-phosphate + H+  (cytosol)
   Genes: g.2252.peg.1931

87. Lysophospholipase L1 (2-acylglycerophosphoethanolamine, n-C14:0) (LPLIPAL1E140), EC 3.1.1.5
   1-Acyl-sn-glycero-3-phosphoethanolamine (n-C14:0) + H2O -> sn-Glycero-3-phosphoethanolamine + H+ + tetradecanoate (n-C14:0)  (cytosol)
   Genes: g.2252.peg.780 or g.2252.peg.144

88. Lysophospholipase L1 (2-acylglycerophosphoethanolamine, n-C14:1) (LPLIPAL1E141), EC 3.1.1.5
   1-Acyl-sn-glycero-3-phosphoethanolamine (n-C14:1) + H2O -> sn-Glycero-3-phosphoethanolamine + H+ + tetradecenoate (n-C14:1)  (cytosol)
   Genes: g.2252.peg.144 or g.2252.peg.780

89. Lysophospholipase L1 (2-acylglycerophosphoethanolamine, n-C16:0) (LPLIPAL1E160), EC 3.1.1.5
   1-Acyl-sn-glycero-3-phosphoethanolamine (n-C16:0) + H2O -> sn-Glycero-3-phosphoethanolamine + H+ + Hexadecanoate (n-C16:0)  (cytosol)
   Genes: g.2252.peg.144 or g.2252.peg.780

90. Lysophospholipase L1 (2-acylglycerophosphoethanolamine, n-C16:1) (LPLIPAL1E161), EC 3.1.1.5
   1-Acyl-sn-glycero-3-phosphoethanolamine (n-C16:1) + H2O -> sn-Glycero-3-phosphoethanolamine + H+ + Hexadecenoate (n-C16:1)  (cytosol)
   Genes: g.2252.peg.144 or g.2252.peg.780

91. Lysophospholipase L1 (2-acylglycerophosphoethanolamine, n-C18:0) (LPLIPAL1E180), EC 3.1.1.5
   1-Acyl-sn-glycero-3-phosphoethanolamine (n-C18:0) + H2O -> sn-Glycero-3-phosphoethanolamine + H+ + octadecanoate (n-C18:0)  (cytosol)
   Genes: g.2252.peg.780 or g.2252.peg.144

92. Lysophospholipase L1 (2-acylglycerophosphoethanolamine, n-C18:1) (LPLIPAL1E181), EC 3.1.1.5
   1-Acyl-sn-glycero-3-phosphoethanolamine (n-C18:1) + H2O -> sn-Glycero-3-phosphoethanolamine + H+ + octadecenoate (n-C18:1)  (cytosol)
   Genes: g.2252.peg.780 or g.2252.peg.144

93. Lysophospholipase L1 (2-acylglycerophosphoglycerol, n-C12:0) (LPLIPAL1G120), EC 3.1.1.5
   1-Acyl-sn-glycero-3-phosphoglycerol (n-C12:0) + H2O -> laurate + Glycerophosphoglycerol + H+  (cytosol)
   Genes: g.2252.peg.144 or g.2252.peg.780

94. Glycerophosphodiester phosphodiesterase (Glycerophosphoglycerol) (GPDDA4), EC 3.1.4.46
   Glycerophosphoglycerol + H2O -> Glycerol 3-phosphate + Glycerol + H+  (cytosol)
   Genes: g.2252.peg.1931

95. Lysophospholipase L1 (2-acylglycerophosphoglycerol, n-C14:0) (LPLIPAL1G140), EC 3.1.1.5
   1-Acyl-sn-glycero-3-phosphoglycerol (n-C14:0) + H2O -> Glycerophosphoglycerol + H+ + tetradecanoate (n-C14:0)  (cytosol)
   Genes: g.2252.peg.780 or g.2252.peg.144

96. Lysophospholipase L1 (2-acylglycerophosphoglycerol, n-C14:1) (LPLIPAL1G141), EC 3.1.1.5
   1-Acyl-sn-glycero-3-phosphoglycerol (n-C14:1) + H2O -> Glycerophosphoglycerol + H+ + tetradecenoate (n-C14:1)  (cytosol)
   Genes: g.2252.peg.780 or g.2252.peg.144

97. Lysophospholipase L1 (2-acylglycerophosphoglycerol, n-C16:0) (LPLIPAL1G160), EC 3.1.1.5
   1-Acyl-sn-glycero-3-phosphoglycerol (n-C16:0) + H2O -> Glycerophosphoglycerol + H+ + Hexadecanoate (n-C16:0)  (cytosol)
   Genes: g.2252.peg.144 or g.2252.peg.780

98. Lysophospholipase L1 (2-acylglycerophosphoglycerol, n-C16:1) (LPLIPAL1G161), EC 3.1.1.5
   1-Acyl-sn-glycero-3-phosphoglycerol (n-C16:1) + H2O -> Glycerophosphoglycerol + H+ + Hexadecenoate (n-C16:1)  (cytosol)
   Genes: g.2252.peg.780 or g.2252.peg.144

99. Lysophospholipase L1 (2-acylglycerophosphoglycerol, n-C18:0) (LPLIPAL1G180), EC 3.1.1.5
   1-Acyl-sn-glycero-3-phosphoglycerol (n-C18:0) + H2O -> Glycerophosphoglycerol + H+ + octadecanoate (n-C18:0)  (cytosol)
   Genes: g.2252.peg.144 or g.2252.peg.780

100. Lysophospholipase L1 (2-acylglycerophosphoglycerol, n-C18:1) (LPLIPAL1G181), EC 3.1.1.5
   1-Acyl-sn-glycero-3-phosphoglycerol (n-C18:1) + H2O -> Glycerophosphoglycerol + H+ + octadecenoate (n-C18:1)  (cytosol)
   Genes: g.2252.peg.144 or g.2252.peg.780

101. Lysophospholipase L2 (2-acylglycerophosphotidate, n-C12:0) (LPLIPAL2A120), EC 3.1.1.5
   2-dodecanoyl-sn-glycerol 3-phosphate + H2O -> laurate + Glycerol 3-phosphate + 2 H+  (cytosol)
   Genes: g.2252.peg.780 or g.2252.peg.144

102. Lysophospholipase L2 (2-acylglycerophosphotidate, n-C14:0) (LPLIPAL2A140), EC 3.1.1.5
   2-tetradecanoyl-sn-glycerol 3-phosphate + H2O -> Glycerol 3-phosphate + 2 H+ + tetradecanoate (n-C14:0)  (cytosol)
   Genes: g.2252.peg.780 or g.2252.peg.144

103. Lysophospholipase L2 (2-acylglycerophosphotidate, n-C14:1) (LPLIPAL2A141), EC 3.1.1.5
   2-tetradec-7-enoyl-sn-glycerol 3-phosphate + H2O -> Glycerol 3-phosphate + 2 H+ + tetradecenoate (n-C14:1)  (cytosol)
   Genes: g.2252.peg.780 or g.2252.peg.144

104. Lysophospholipase L2 (2-acylglycerophosphotidate, n-C16:0) (LPLIPAL2A160), EC 3.1.1.5
   2-hexadecanoyl-sn-glycerol 3-phosphate + H2O -> Glycerol 3-phosphate + 2 H+ + Hexadecanoate (n-C16:0)  (cytosol)
   Genes: g.2252.peg.144 or g.2252.peg.780

105. Lysophospholipase L2 (2-acylglycerophosphotidate, n-C16:1) (LPLIPAL2A161), EC 3.1.1.5
   2-hexadec-9-enoyl-sn-glycerol 3-phosphate + H2O -> Glycerol 3-phosphate + 2 H+ + Hexadecenoate (n-C16:1)  (cytosol)
   Genes: g.2252.peg.144 or g.2252.peg.780

106. Lysophospholipase L2 (2-acylglycerophosphotidate, n-C18:0) (LPLIPAL2A180), EC 3.1.1.5
   2-octadecanoyl-sn-glycerol 3-phosphate + H2O -> Glycerol 3-phosphate + 2 H+ + octadecanoate (n-C18:0)  (cytosol)
   Genes: g.2252.peg.144 or g.2252.peg.780

107. Lysophospholipase L2 (2-acylglycerophosphotidate, n-C18:1) (LPLIPAL2A181), EC 3.1.1.5
   2-octadec-11-enoyl-sn-glycerol 3-phosphate + H2O -> Glycerol 3-phosphate + 2 H+ + octadecenoate (n-C18:1)  (cytosol)
   Genes: g.2252.peg.780 or g.2252.peg.144

108. Lysophospholipase L2 (2-acylglycerophosphoethanolamine, n-C12:0) (LPLIPAL2E120), EC 3.1.1.5
   2-Acyl-sn-glycero-3-phosphoethanolamine (n-C12:0) + H2O -> laurate + sn-Glycero-3-phosphoethanolamine + H+  (cytosol)
   Genes: g.2252.peg.144 or g.2252.peg.780

109. Lysophospholipase L2 (2-acylglycerophosphoethanolamine, n-C14:0) (LPLIPAL2E140), EC 3.1.1.5
   2-Acyl-sn-glycero-3-phosphoethanolamine (n-C14:0) + H2O -> sn-Glycero-3-phosphoethanolamine + H+ + tetradecanoate (n-C14:0)  (cytosol)
   Genes: g.2252.peg.780 or g.2252.peg.144

110. Lysophospholipase L2 (2-acylglycerophosphoethanolamine, n-C14:1) (LPLIPAL2E141), EC 3.1.1.5
   2-Acyl-sn-glycero-3-phosphoethanolamine (n-C14:1) + H2O -> sn-Glycero-3-phosphoethanolamine + H+ + tetradecenoate (n-C14:1)  (cytosol)
   Genes: g.2252.peg.780 or g.2252.peg.144

111. Lysophospholipase L2 (2-acylglycerophosphoethanolamine, n-C16:0) (LPLIPAL2E160), EC 3.1.1.5
   2-Acyl-sn-glycero-3-phosphoethanolamine (n-C16:0) + H2O -> sn-Glycero-3-phosphoethanolamine + H+ + Hexadecanoate (n-C16:0)  (cytosol)
   Genes: g.2252.peg.144 or g.2252.peg.780

112. Lysophospholipase L2 (2-acylglycerophosphoethanolamine, n-C16:1) (LPLIPAL2E161), EC 3.1.1.5
   2-Acyl-sn-glycero-3-phosphoethanolamine (n-C16:1) + H2O -> sn-Glycero-3-phosphoethanolamine + H+ + Hexadecenoate (n-C16:1)  (cytosol)
   Genes: g.2252.peg.144 or g.2252.peg.780

113. Lysophospholipase L2 (2-acylglycerophosphoethanolamine, n-C18:0) (LPLIPAL2E180), EC 3.1.1.5
   2-Acyl-sn-glycero-3-phosphoethanolamine (n-C18:0) + H2O -> sn-Glycero-3-phosphoethanolamine + H+ + octadecanoate (n-C18:0)  (cytosol)
   Genes: g.2252.peg.144 or g.2252.peg.780

114. Lysophospholipase L2 (2-acylglycerophosphoethanolamine, n-C18:1) (LPLIPAL2E181), EC 3.1.1.5
   2-Acyl-sn-glycero-3-phosphoethanolamine (n-C18:1) + H2O -> sn-Glycero-3-phosphoethanolamine + H+ + octadecenoate (n-C18:1)  (cytosol)
   Genes: g.2252.peg.144 or g.2252.peg.780

115. Lysophospholipase L2 (2-acylglycerophosphoglycerol, n-C12:0) (LPLIPAL2G120), EC 3.1.1.5
   2-Acyl-sn-glycero-3-phosphoglycerol (n-C12:0) + H2O -> laurate + Glycerophosphoglycerol + H+  (cytosol)
   Genes: g.2252.peg.780 or g.2252.peg.144

116. Lysophospholipase L2 (2-acylglycerophosphoglycerol, n-C14:0) (LPLIPAL2G140), EC 3.1.1.5
   2-Acyl-sn-glycero-3-phosphoglycerol (n-C14:0) + H2O -> Glycerophosphoglycerol + H+ + tetradecanoate (n-C14:0)  (cytosol)
   Genes: g.2252.peg.780 or g.2252.peg.144

117. Lysophospholipase L2 (2-acylglycerophosphoglycerol, n-C14:1) (LPLIPAL2G141), EC 3.1.1.5
   2-Acyl-sn-glycero-3-phosphoglycerol (n-C14:1) + H2O -> Glycerophosphoglycerol + H+ + tetradecenoate (n-C14:1)  (cytosol)
   Genes: g.2252.peg.144 or g.2252.peg.780

118. Lysophospholipase L2 (2-acylglycerophosphoglycerol, n-C16:0) (LPLIPAL2G160), EC 3.1.1.5
   2-Acyl-sn-glycero-3-phosphoglycerol (n-C16:0) + H2O -> Glycerophosphoglycerol + H+ + Hexadecanoate (n-C16:0)  (cytosol)
   Genes: g.2252.peg.780 or g.2252.peg.144

119. Lysophospholipase L2 (2-acylglycerophosphoglycerol, n-C16:1) (LPLIPAL2G161), EC 3.1.1.5
   2-Acyl-sn-glycero-3-phosphoglycerol (n-C16:1) + H2O -> Glycerophosphoglycerol + H+ + Hexadecenoate (n-C16:1)  (cytosol)
   Genes: g.2252.peg.780 or g.2252.peg.144

120. Lysophospholipase L2 (2-acylglycerophosphoglycerol, n-C18:0) (LPLIPAL2G180), EC 3.1.1.5
   2-Acyl-sn-glycero-3-phosphoglycerol (n-C18:0) + H2O -> Glycerophosphoglycerol + H+ + octadecanoate (n-C18:0)  (cytosol)
   Genes: g.2252.peg.780 or g.2252.peg.144

121. Lysophospholipase L2 (2-acylglycerophosphoglycerol, n-C18:1) (LPLIPAL2G181), EC 3.1.1.5
   2-Acyl-sn-glycero-3-phosphoglycerol (n-C18:1) + H2O -> Glycerophosphoglycerol + H+ + octadecenoate (n-C18:1)  (cytosol)
   Genes: g.2252.peg.780 or g.2252.peg.144

122. Phosphoethanolamine Cytidyltransferase (PETHCT), EC 2.7.7.14
   CTP + O-phosphonatoethanaminium(1-) + H+ -> CDP-ethanolamine(1-) + Diphosphate  (cytosol)
   Genes: g.2252.peg.258